Nucleotide metabolism > purines > ribonucleotide (RN) anabolism > adenylosuccinate lyase
Oryza sativa Kitaake, MapMan bin assignment (PLAZA 5.0)

Identifier: 6.1.1.8
Parent bin: Nucleotide metabolism > purines > ribonucleotide (RN) anabolism

Genes assigned to this bin (1):
- OsKitaake03g155300
